C5-Branched dibasic acid metabolism - Adlercreutzia hattorii
KEGG pathway ahat00660
Organism: Adlercreutzia hattorii (Prokaryotes > Bacteria > Actinomycetota > Adlercreutzia)
Genes are placed on KEGG's reference pathway by orthology. The organism may not use every step.
Class: Metabolism > Carbohydrate metabolism

Isoleucine biosynthesis, pyruvate => 2-oxobutanoate (module M00535, partly present):
1) Pyruvate => (R)-2-Methylmalate. Reaction R07399. No gene is listed for this step.
2) (R)-2-Methylmalate <=> 2-Methylmaleate. (R)-2-Methylmalate <=> 2-Methylmaleate + H2O (R03896, EC 4.2.1.35). Catalysed by 3-isopropylmalate/(R)-2-methylmalate dehydratase large subunit: leuC (ADCFC_20600); 3-isopropylmalate/(R)-2-methylmalate dehydratase small subunit: ADCFC_20590.
3) 2-Methylmaleate <=> D-erythro-3-Methylmalate. 2-Methylmaleate + H2O <=> D-erythro-3-Methylmalate (R03898, EC 4.2.1.35). Catalysed by 3-isopropylmalate/(R)-2-methylmalate dehydratase large subunit: leuC; 3-isopropylmalate/(R)-2-methylmalate dehydratase small subunit: ADCFC_20590.
4) D-erythro-3-Methylmalate <=> 2-Oxobutanoate. 2-Oxobutanoate + CO2 + NADH + H+ <=> D-erythro-3-Methylmalate + NAD+ (R00994, EC 1.1.1.85). Catalysed by 3-isopropylmalate dehydrogenase: torD (ADCFC_20580).

Further reactions:
* Pyruvate => (S)-2-Acetolactate. (S)-2-Acetolactate + CO2 <=> 2 Pyruvate (R00226, EC 2.2.1.6). Catalysed by acetolactate synthase I/II/III large subunit: ilvB (ADCFC_12010); acetolactate synthase I/III small subunit: ADCFC_12020.
